7-cyano-7-deazaguanine biosynthesis in Cupriavidus gilardii J11

Class: Purine metabolism. Proteins placed by automatic annotation (unreviewed entries).

Member: 6-carboxytetrahydropterin synthase (EC 4.1.2.50). Genes: L602_000600001560 (A0A562B3M4)
  7,8-dihydroneopterin 3'-triphosphate + H2O = 6-carboxy-5,6,7,8-tetrahydropterin + triphosphate + acetaldehyde + 2 H(+) [RHEA:27966]
Member: 7-carboxy-7-deazaguanine synthase (EC 4.3.99.3). Genes: queE (L602_000600001550, A0A562B3J2)
  6-carboxy-5,6,7,8-tetrahydropterin + H(+) = 7-carboxy-7-carbaguanine + NH4(+) [RHEA:27974]
Member: 7-cyano-7-deazaguanine synthase (EC 6.3.4.20). Genes: queC (L602_002100000270, A0A562BLU8)
  7-carboxy-7-carbaguanine + NH4(+) + 2 ATP = 7-cyano-7-carbaguanine + 2 AMP + 2 diphosphate + 2 H(+) [RHEA:27982]
